# Snrpn
Organism: Mus musculus (translated from human by orthology)
Evidence: text mining, prediction, high-throughput screens or automatic expansion of pathway diagrams; not curated as such by hand
Identifier: P63163
Protein name: Small nuclear ribonucleoprotein-associated protein N

Text-mined or predicted regulation:
1. Mbd1 represses transcription of Snrpn [GEREDB; PMID 10454587]
2. Tfcp2 (Alpha-globin transcription factor CP2) induces transcription of Snrpn [ExTRI; PMID 15689352]
3. Transcription factors without a cited paper, each regulates transcription of Snrpn: Cebpa, Ctcf, Egr1, Foxa1, Gata2, Hnf4a, Runx1, Sox2, Tal1, Tp53 [PAZAR, DoRothEA confidence D]; Nanog, Pou5f1 [HOCOMOCO, ReMap, DoRothEA confidence C]; Vdr [JASPAR, PAZAR, DoRothEA confidence C]